Path2Models BMID000000141488: Lipoic acid metabolism
Organism: Brucella ovis (strain ATCC 25840 / 63/290 / NCTC 10512)
4 reactions and 2 genes.
The model assigns no subsystems; reactions are grouped by the KEGG pathway of their KEGG reaction, so a group may be only a fragment of its pathway. Arrows are two-way because the pipeline did not curate directions.

1. protein N6-(octanoyl)lysine:sulfur sulfurtransferase, EC 2.8.1.8
   2 5'-deoxyadenosine + 2 L-methionine zwitterion + a [lipoyl-carrier protein] N6-lipoyl-L-lysine <-> 2 S-adenosyl-L-methionine + Protein N6-(octanoyl)lysine + 2 a sulfur acceptor  (intracellular)
   Genes: lipA

2. octanoyl-[acp]:protein N6-octanoyltransferase, EC 2.3.1.181
   apoprotein + octanoyl-[acyl-carrier protein] <-> Protein N6-(octanoyl)lysine + holo-[acyl-carrier protein]  (intracellular)
   Genes: lipB

3. lipoyl-[acp]:protein N6-lipoyltransferase, EC 2.3.1.181
   holo-[acyl-carrier protein] + a [lipoyl-carrier protein] N6-lipoyl-L-lysine <-> Lipoyl-[acp] + apoprotein  (intracellular)
   Genes: lipB

4. octanoyl-[acp]:sulfur sulfurtransferase, EC 2.8.1.8
   2 5'-deoxyadenosine + 2 L-methionine zwitterion + Lipoyl-[acp] <-> 2 S-adenosyl-L-methionine + 2 a sulfur acceptor + octanoyl-[acyl-carrier protein]  (intracellular)
   Genes: lipA